EMBL GEMs Thalassospira profundimaris WP0211: PHAs Metabolism
Organism: Thalassospira profundimaris WP0211
14 reactions and 1 gene.
The model file names no subsystems; reactions are grouped by the subsystem or pathway that their identifiers have in BiGG, VMH, KEGG or MetaCyc, so a group may be only a fragment of its pathway.

1. DPHAPC100
   CoA + C10:0-Medium-chain length Polyhydroxyalkanoate. => (R)-Hydroxydecanoyl-CoA + Medium-chain length Polyhydroxyalkanoate growing.  (cytosol)

2. PHAPC100
   (R)-Hydroxydecanoyl-CoA + Medium-chain length Polyhydroxyalkanoate growing. => CoA + C10:0-Medium-chain length Polyhydroxyalkanoate.  (cytosol)
   Genes: WP_008890930.1

3. PHAPC120
   (R)-3-Hydroxydodecanoyl-CoA + Medium-chain length Polyhydroxyalkanoate growing. => CoA + C12:0-Medium-chain length Polyhydroxyalkanoate.  (cytosol)
   Genes: WP_008890930.1

4. DPHAPC120
   CoA + C12:0-Medium-chain length Polyhydroxyalkanoate. => (R)-3-Hydroxydodecanoyl-CoA + Medium-chain length Polyhydroxyalkanoate growing.  (cytosol)

5. PHAPC121
   (R)-Hydroxydodecanoyl-5-en-CoA + Medium-chain length Polyhydroxyalkanoate growing. => CoA + C12:1-Medium-chain length Polyhydroxyalkanoate.  (cytosol)
   Genes: WP_008890930.1

6. DPHAPC121
   CoA + C12:1-Medium-chain length Polyhydroxyalkanoate. => (R)-Hydroxydodecanoyl-5-en-CoA + Medium-chain length Polyhydroxyalkanoate growing.  (cytosol)

7. PHAPC140
   (R)-3-hydroxytetradecanoyl-coa + Medium-chain length Polyhydroxyalkanoate growing. => CoA + C14:0-Medium-chain length Polyhydroxyalkanoate.  (cytosol)
   Genes: WP_008890930.1

8. DPHAPC140
   CoA + C14:0-Medium-chain length Polyhydroxyalkanoate. => (R)-3-hydroxytetradecanoyl-coa + Medium-chain length Polyhydroxyalkanoate growing.  (cytosol)

9. PHAPC141
   (R)-3-hydroxy-cis-myristol-7-eoyl-CoA + Medium-chain length Polyhydroxyalkanoate growing. => CoA + C14:1-Medium-chain length Polyhydroxyalkanoate.  (cytosol)
   Genes: WP_008890930.1

10. DPHAPC141
   CoA + C14:1-Medium-chain length Polyhydroxyalkanoate. => (R)-3-hydroxy-cis-myristol-7-eoyl-CoA + Medium-chain length Polyhydroxyalkanoate growing.  (cytosol)

11. PHAPC60
   (R)-Hydroxyhexanoyl-CoA + Medium-chain length Polyhydroxyalkanoate growing. => CoA + C6:0-Medium-chain length Polyhydroxyalkanoate  (cytosol)
   Genes: WP_008890930.1

12. DPHAPC60
   CoA + C6:0-Medium-chain length Polyhydroxyalkanoate => (R)-Hydroxyhexanoyl-CoA + Medium-chain length Polyhydroxyalkanoate growing.  (cytosol)

13. PHAPC80
   (R)-Hydroxyoctanoyl-CoA + Medium-chain length Polyhydroxyalkanoate growing. => CoA + C8:0-Medium-chain length Polyhydroxyalkanoate.  (cytosol)
   Genes: WP_008890930.1

14. DPHAPC80
   CoA + C8:0-Medium-chain length Polyhydroxyalkanoate. => (R)-Hydroxyoctanoyl-CoA + Medium-chain length Polyhydroxyalkanoate growing.  (cytosol)